Lysosome - Amycolatopsis bartoniae
KEGG pathway abar04142
Organism: Amycolatopsis bartoniae (Prokaryotes > Bacteria > Actinomycetota > Amycolatopsis)
Projected from a reference pathway through KEGG orthologs, so not all of it need apply to this organism.
Class: Cellular Processes > Transport and catabolism

Lysosomes are membrane-delimited organelles in animal cells serving as the cell's main digestive compartment to which all sorts of macromolecules are delivered for degradation. They contain more than 40 hydrolases in an acidic environment (pH of about 5). After synthesis in the ER, lysosomal enzymes are decorated with mannose-6-phosphate residues, which are recognized by mannose-6-phosphate receptors in the trans-Golgi network. They are packaged into clathrin-coated vesicles and are transported to late endosomes. Substances for digestion are acquired by the lysosomes via a series of processes including endocytosis, phagocytosis, and autophagy.

## Genes
  AMYBAR_002624: TMEM175 family protein [K24915]
  AMYBAR_006539: beta-N-acetylhexosaminidase [K12373; EC 3.2.1.52]
  AMYBAR_004639: glycoside hydrolase family 2 protein [K01192; EC 3.2.1.25]
  AMYBAR_004359: sialidase family protein [K01186; EC 3.2.1.18]
